Cell cycle organisation > germline development > embryogenesis
Spirodela polyrhiza, MapMan bin assignment (PLAZA 5.0)

Identifier: 13.7.4
Parent bin: Cell cycle organisation > germline development
Child terms with annotated genes: Cell cycle organisation > germline development > embryogenesis > regulatory factor (GEX1) (2); Cell cycle organisation > germline development > embryogenesis > regulatory factor (GCD1) (1); Cell cycle organisation > germline development > embryogenesis > E3 ubiquitin protein ligase (RHF) (2)

Cell cycle organisation > germline development > embryogenesis > regulatory factor (GEX1) (2):
- Spipo15G0039300
- Spipo15G0039400

Cell cycle organisation > germline development > embryogenesis > regulatory factor (GCD1) (1):
- Spipo15G0023600

Cell cycle organisation > germline development > embryogenesis > E3 ubiquitin protein ligase (RHF) (2):
Spipo0G0111000, Spipo9G0007900
